A KEGG organism pathway
Organism: Aedes albopictus (Asian tiger mosquito) (Eukaryotes > Animals > Insects > Diptera)
Genes are placed on KEGG's reference pathway by orthology. The organism may not use every step.

[Reaction sequence 1]
1) Tetrahydrofolate <=> 5,10-Methylenetetrahydrofolate. 5,10-Methylenetetrahydrofolate + Glycine + H2O <=> Tetrahydrofolate + L-Serine (R00945, EC 2.1.2.1). Catalysed by glycine hydroxymethyltransferase: 109409418.
2) 5,10-Methylenetetrahydrofolate <=> 5,10-Methenyltetrahydrofolate. 5,10-Methylenetetrahydrofolate + NADP+ <=> 5,10-Methenyltetrahydrofolate + NADPH (R01220, EC 1.5.1.5). Catalysed by methylenetetrahydrofolate dehydrogenase (NADP+) / methenyltetrahydrofolate cyclohydrolase / formyltetrahydrofolate synthetase: pug (109411581). Alternatively: 5,10-Methylenetetrahydrofolate + NAD+ <=> 5,10-Methenyltetrahydrofolate + NADH (R01218, EC 1.5.1.15). Catalysed by methylenetetrahydrofolate dehydrogenase(NAD+) / 5,10-methenyltetrahydrofolate cyclohydrolase: Nmdmc (109401292), 109623318, 115262812.
3) 5,10-Methenyltetrahydrofolate <=> 10-Formyltetrahydrofolate. 5,10-Methenyltetrahydrofolate + H2O <=> 10-Formyltetrahydrofolate + H+ (R01655, EC 3.5.4.9). Catalysed by methylenetetrahydrofolate dehydrogenase (NADP+) / methenyltetrahydrofolate cyclohydrolase / formyltetrahydrofolate synthetase: pug; methylenetetrahydrofolate dehydrogenase(NAD+) / 5,10-methenyltetrahydrofolate cyclohydrolase: Nmdmc, 109623318, 115262812.
4) 10-Formyltetrahydrofolate <=> Tetrahydrofolate. Tetrahydrofolate + Formate + ATP <=> ADP + Orthophosphate + 10-Formyltetrahydrofolate (R00943, EC 6.3.4.3). Catalysed by methylenetetrahydrofolate dehydrogenase (NADP+) / methenyltetrahydrofolate cyclohydrolase / formyltetrahydrofolate synthetase: pug.

[Reaction sequence 2 (genes listed for only part of it)]
1) L-Methionine => S-Adenosyl-L-methionine. Orthophosphate + Diphosphate + S-Adenosyl-L-methionine <=> ATP + L-Methionine + H2O (R00177, EC 2.5.1.6). Catalysed by S-adenosylmethionine synthetase: Sam-S (109426506).
2) S-Adenosyl-L-methionine => S-Adenosyl-L-homocysteine. Reaction R04858. No gene is listed for this step.
3) S-Adenosyl-L-homocysteine => L-Homocysteine. S-Adenosyl-L-homocysteine + H2O <=> Adenosine + L-Homocysteine (R00192, EC 3.13.2.1). Catalysed by adenosylhomocysteinase: Ahcy (109402076), 109424973, 109427376, 109431116.
4) L-Serine + L-Homocysteine => L-Cystathionine. L-Serine + L-Homocysteine <=> L-Cystathionine + H2O (R01290, EC 4.2.1.22). Catalysed by cystathionine beta-synthase: 109427518.

[Further reactions]
Sarcosine => Glycine. Sarcosine + Tetrahydrofolate + Electron-transferring flavoprotein <=> Glycine + 5,10-Methylenetetrahydrofolate + Reduced electron-transferring flavoprotein (R00611, EC 1.5.8.3). Catalysed by sarcosine dehydrogenase: Sardh (109403674), 109407988.
L-Cystathionine => L-Cysteine. L-Cystathionine + H2O <=> L-Cysteine + Ammonia + 2-Oxobutanoate (R01001, EC 4.4.1.1). Catalysed by cystathionine gamma-lyase: 109427735, Cth (109431389).
Betaine aldehyde => Betaine. Betaine aldehyde + NAD+ + H2O <=> Betaine + NADH + 2 H+ (R02565, EC 1.2.1.8). Catalysed by aldehyde dehydrogenase family 7 member A1: Aldh7A1 (109412183).
Betaine aldehyde => Betaine. Betaine aldehyde + NADP+ + H2O <=> Betaine + NADPH + 2 H+ (R02566, EC 1.2.1.8). Catalysed by aldehyde dehydrogenase family 7 member A1: Aldh7A1.
Tetrahydrofolate <=> 5,10-Methylenetetrahydrofolate. [Protein]-S8-aminomethyldihydrolipoyllysine + Tetrahydrofolate <=> Dihydrolipoylprotein + 5,10-Methylenetetrahydrofolate + Ammonia (R04125, EC 2.1.2.10). Catalysed by glycine cleavage system T protein (aminomethyltransferase): 109427059, 115261854, 115265558.
5,10-Methylenetetrahydrofolate <=> Dihydrofolate. dUMP + 5,10-Methylenetetrahydrofolate <=> Dihydrofolate + dTMP (R02101, EC 2.1.1.45). Catalysed by thymidylate synthase: 109424870, 115258025.
Dihydrofolate <=> Tetrahydrofolate. Tetrahydrofolate + NAD+ <=> Dihydrofolate + NADH + H+ (R00936, EC 1.5.1.3). Catalysed by dihydrofolate reductase: 109414458, Dhfr (109622266), 115253494.
Dihydrofolate <=> Tetrahydrofolate. Tetrahydrofolate + NADP+ <=> Dihydrofolate + NADPH + H+ (R00939, EC 1.5.1.3). Catalysed by dihydrofolate reductase: 109414458, Dhfr, 115253494.
5,10-Methenyltetrahydrofolate => Folinic acid. Folinic acid <=> 5,10-Methenyltetrahydrofolate + H2O (R02300, EC 2.1.2.10). Catalysed by glycine cleavage system T protein (aminomethyltransferase): 109427059, 115261854, 115265558.
Folinic acid => 5,10-Methenyltetrahydrofolate. ATP + Folinic acid + H+ <=> ADP + Orthophosphate + 5,10-Methenyltetrahydrofolate (R02301, EC 6.3.3.2). Catalysed by 5-formyltetrahydrofolate cyclo-ligase: 109399487, Mthfs (115270355).
5,10-Methenyltetrahydrofolate => Tetrahydrofolate. 5'-Phosphoribosylglycinamide + 5,10-Methenyltetrahydrofolate + H2O <=> 5'-Phosphoribosyl-N-formylglycinamide + Tetrahydrofolate (R04326, EC 2.1.2.2). Catalysed by phosphoribosylamine--glycine ligase / phosphoribosylglycinamide formyltransferase / phosphoribosylformylglycinamidine cyclo-ligase: 109407245, 109414311, Gart (115254028).
10-Formyltetrahydrofolate => Tetrahydrofolate. 10-Formyltetrahydrofolate + NADP+ + H2O <=> Tetrahydrofolate + CO2 + NADPH + H+ (R00941, EC 1.5.1.6). Catalysed by formyltetrahydrofolate dehydrogenase: 109409300, 109419523, 115258594.
10-Formyltetrahydrofolate <=> Tetrahydrofolate. 10-Formyltetrahydrofolate + 5'-Phosphoribosylglycinamide <=> Tetrahydrofolate + 5'-Phosphoribosyl-N-formylglycinamide (R04325, EC 2.1.2.2). Catalysed by phosphoribosylamine--glycine ligase / phosphoribosylglycinamide formyltransferase / phosphoribosylformylglycinamidine cyclo-ligase: 109407245, 109414311, Gart.
10-Formyltetrahydrofolate <=> Tetrahydrofolate. 10-Formyltetrahydrofolate + 1-(5'-Phosphoribosyl)-5-amino-4-imidazolecarboxamide <=> Tetrahydrofolate + 1-(5'-Phosphoribosyl)-5-formamido-4-imidazolecarboxamide (R04560, EC 2.1.2.3). Catalysed by phosphoribosylaminoimidazolecarboxamide formyltransferase / IMP cyclohydrolase: 109396999, 109412575.
Glycine + S-Adenosyl-L-methionine => Sarcosine + S-Adenosyl-L-homocysteine. S-Adenosyl-L-methionine + Glycine <=> S-Adenosyl-L-homocysteine + Sarcosine (R00367, EC 2.1.1.20). Catalysed by glycine N-methyltransferase: 109405766, 109430495.
L-Homocysteine => L-Methionine. S-Methyl-L-methionine + L-Homocysteine <=> 2 L-Methionine (R11063, EC 2.1.1.10). Catalysed by homocysteine S-methyltransferase: 109419749.
Folate => Tetrahydrofolate. Tetrahydrofolate + 2 NAD+ <=> Folate + 2 NADH + 2 H+ (R00937, EC 1.5.1.3). Catalysed by dihydrofolate reductase: 109414458, Dhfr, 115253494.
Folate => Tetrahydrofolate. Tetrahydrofolate + 2 NADP+ <=> Folate + 2 NADPH + 2 H+ (R00940, EC 1.5.1.3). Catalysed by dihydrofolate reductase: 109414458, Dhfr, 115253494.
Folate <=> Dihydrofolate. Dihydrofolate + NAD+ <=> Folate + NADH + H+ (R02235, EC 1.5.1.3). Catalysed by dihydrofolate reductase: 109414458, Dhfr, 115253494.
Folate <=> Dihydrofolate. Dihydrofolate + NADP+ <=> Folate + NADPH + H+ (R02236, EC 1.5.1.3). Catalysed by dihydrofolate reductase: 109414458, Dhfr, 115253494.

[Other genes on the map]
109419637: glycine dehydrogenase (decarboxylating), mitochondrial [K00281; EC 1.4.4.2]
109623011: LOW QUALITY PROTEIN: glycine dehydrogenase (decarboxylating), mitochondrial-like [K00281; EC 1.4.4.2]
109426525: LOW QUALITY PROTEIN: dihydrolipoyl dehydrogenase, mitochondrial-like [K00382; EC 1.8.1.4]
109399422: glycine cleavage system H protein, mitochondrial [K02437]
115270021: glycine cleavage system H protein, mitochondrial-like [K02437]
ppl (115270022): glycine cleavage system H protein, mitochondrial-like [K02437]

This pathway is One carbon pool by folate - Aedes albopictus (Asian tiger mosquito).
KEGG pathway aalb00670
Class: Metabolism > Metabolism of cofactors and vitamins

[Modules complete in this genome]
Methionine degradation (M00035)
C1-unit interconversion, eukaryotes (M00141)
Cysteine biosynthesis, homocysteine + serine => cysteine (M00338)
Glycine cleavage system (M00621)
